L-tryptophan degradation via kynurenine pathway in Luteibacter rhizovicinus DSM 16549

Class: Amino-acid degradation. Proteins placed by automatic annotation (unreviewed entries).

Sub-pathway: L-kynurenine from L-tryptophan
Step 1 of 2: tryptophan 2,3-dioxygenase (EC 1.13.11.11). Genes: kynA (BJI69_11160, A0A0G9HA15)
  L-tryptophan + O2 = N-formyl-L-kynurenine [RHEA:24536]
